L-phenylalanine biosynthesis in Neobacillus bataviensis LMG 21833

Class: Amino-acid biosynthesis. Proteins placed by automatic annotation (unreviewed entries).

Sub-pathway: phenylpyruvate from prephenate
Step 1 of 1: prephenate dehydratase (EC 4.2.1.51). Genes: pheA (BABA_16782, K6C4Y8)
  prephenate + H(+) = 3-phenylpyruvate + CO2 + H2O [RHEA:21648]
